Organism: Prunus avium
Source: SweetcherryCyc enzyme list, placed on PMN pathways by enzyme name (computationally predicted pathway/genome database)

Reaction steps:
1. ATP + L-methionine + H2O => S-adenosyl-L-methionine + phosphate + diphosphate (EC 2.5.1.6)
   enzyme: methionine adenosyltransferase, encoded by PAV_SC0006575.1_G040.1.MK, PAV_SC0000065.1_G020.1.MK, PAV_SC0001938.1_G180.1.MK, PAV_SC0000491.1_G770.1.MK
2. S-adenosyl-L-methionine => H+ + S-methyl-5'-thioadenosine + 1-aminocyclopropane-1-carboxylate (EC 4.4.1.14)
   enzyme: 1-aminocyclopropane-1-carboxylate synthase, encoded by PAV_SC0000886.1_G690.1.MK, PAV_SC0000212.1_G1480.1.MK, PAV_SC0000254.1_G1180.1.MK, PAV_SC0001928.1_G020.1.MK, PAV_CO4038499.1_G010.1.MK, PAV_SC0002862.1_G330.1.MK, PAV_SC0003746.1_G060.1.MK, PAV_SC0006048.1_G020.1.MK
3. H+ + L-ascorbate + 1-aminocyclopropane-1-carboxylate + dioxygen => 2 H2O + ethene + dehydroascorbate + hydrogen cyanide + CO2 (EC 1.14.17.4)
   enzyme: 1-aminocyclopropane-1-carboxylate oxidase, encoded by PAV_SC0007033.1_G060.1.MK, PAV_SC0007218.1_G040.1.MK, PAV_SC0000759.1_G320.1.MK, PAV_SC0001084.1_G100.1.MK, PAV_SC0001280.1_G300.1.MK, PAV_SC0000195.1_G040.1.MK, PAV_SC0000212.1_G1660.1.MK, PAV_CO3997553.1_G010.1.BR, PAV_SC0002206.1_G310.1.MK, PAV_SC0002206.1_G340.1.MK, PAV_CO4047603.1_G010.1.MK

Genes (23): PAV_SC0006575.1_G040.1.MK, PAV_SC0000065.1_G020.1.MK, PAV_SC0001938.1_G180.1.MK, PAV_SC0000491.1_G770.1.MK, ACS6, PAV_SC0000212.1_G1480.1.MK, PAV_SC0000254.1_G1180.1.MK, ACS12, PAV_CO4038499.1_G010.1.MK, ACS10, ACS11, PAV_SC0006048.1_G020.1.MK, PAV_SC0007033.1_G060.1.MK, PAV_SC0007218.1_G040.1.MK, DTA4, PAV_SC0001084.1_G100.1.MK, PAV_SC0001280.1_G300.1.MK, PAV_SC0000195.1_G040.1.MK, PAV_SC0000212.1_G1660.1.MK, PAV_CO3997553.1_G010.1.BR, PAV_SC0002206.1_G310.1.MK, PAV_SC0002206.1_G340.1.MK, PAV_CO4047603.1_G010.1.MK

Pathway name: ethylene biosynthesis I (plants)

Identifier: ETHYL-PWY
Synonyms: ethene biosynthesis from methionine
Pathway class: Ethene Biosynthesis
Evidence in the reference record: experimental
References: PMID 19947911

Summary (from the reference record of this pathway):
General Information: Bacteria, fungi, and plants produce ethylene. In plants, ethylene is an important hormone that regulates plant growth and development. It is well-known as a fruit-ripening hormone and is biologically active in trace amounts. Ethylene also plays a general role as a growth inhibitor in promoting leaf and flower senescence and abscission. In plants, methionine is the only known precursor of ethylene biosynthesis. Ethylene is synthesized from methionine through intermediates S-adenosyl-methionine (SAM) and aminocyclopropane-carboxylate (ACC). Ethylene synthesis can be induced by environmental stress and other plant growth hormones such as auxin. Its production and action can be inhibited by specific ethylene inhibitors such as silver and high concentration of CO2.
